L-isoleucine biosynthesis in Methylobacterium soli

Class: Amino-acid biosynthesis. Proteins placed by automatic annotation (unreviewed entries).

Sub-pathway: 2-oxobutanoate from L-threonine
Step 1 of 1: threonine ammonia-lyase (EC 4.3.1.19). Genes: ilvA (F6X53_00540, A0A6L3T3Z0)
  L-threonine = 2-oxobutanoate + NH4(+) [RHEA:22108]

Sub-pathway: L-isoleucine from 2-oxobutanoate
Step 1 of 4: acetolactate synthase (EC 2.2.1.6). Genes: F6X53_28820 (A0A6L3SPM1), ilvN (F6X53_28825, A0A6L3SPN1)
  2 pyruvate + H(+) = (2S)-2-acetolactate + CO2 [RHEA:25249]
Step 2 of 4: ketol-acid reductoisomerase (NADP(+)) (EC 1.1.1.86); ketol-acid reductoisomerase [NAD(P)(+)] (EC 1.1.1.383). Genes: ilvC (F6X53_17770, A0A6L3SVM9)
  (2R)-2,3-dihydroxy-3-methylbutanoate + NADP(+) = (2S)-2-acetolactate + NADPH + H(+) [RHEA:22068]
  (2R,3R)-2,3-dihydroxy-3-methylpentanoate + NADP(+) = (S)-2-ethyl-2-hydroxy-3-oxobutanoate + NADPH + H(+) [RHEA:13493]
Step 3 of 4: dihydroxy-acid dehydratase (EC 4.2.1.9). Genes: ilvD (F6X53_13765, A0A6L3SXT0)
  (2R)-2,3-dihydroxy-3-methylbutanoate = 3-methyl-2-oxobutanoate + H2O [RHEA:24809]
  (2R,3R)-2,3-dihydroxy-3-methylpentanoate = (S)-3-methyl-2-oxopentanoate + H2O [RHEA:27694]
Step 4 of 4: branched-chain-amino-acid transaminase (EC 2.6.1.42). Genes: ilvE (F6X53_09770, A0A6L3T7N0)
  L-valine + 2-oxoglutarate = 3-methyl-2-oxobutanoate + L-glutamate [RHEA:24813]
  L-leucine + 2-oxoglutarate = 4-methyl-2-oxopentanoate + L-glutamate [RHEA:18321]
  L-isoleucine + 2-oxoglutarate = (S)-3-methyl-2-oxopentanoate + L-glutamate [RHEA:24801]
